A KEGG organism pathway
Organism: Candidatus Competibacteraceae bacterium Lyne_18-Q3-R50-59_BATAC.383_cln (Prokaryotes > Bacteria > other Gammaproteobacteria > unclassified Gammaproteobacteria)
The steps and any description are KEGG's general ones. This genome's genes are matched to them by orthology.
Only part of this genome's gene assignments is listed here.

Genes:
- pnp (IPM89_16010): polyribonucleotide nucleotidyltransferase [K00962; EC 2.7.7.8]
- ruvC (IPM89_12475): crossover junction endodeoxyribonuclease RuvC [K01159; EC 3.1.21.10]
- dnaB (IPM89_05425): replicative DNA helicase [K02314; EC 5.6.2.3]
- IPM89_11515: DNA primase [K02316; EC 2.7.7.101]
- polA (IPM89_04125): DNA polymerase I [K02335; EC 2.7.7.7]
- dnaE (IPM89_07030): DNA polymerase III subunit alpha [K02337; EC 2.7.7.7]
- dnaN (IPM89_13815): DNA polymerase III subunit beta [K02338; EC 2.7.7.7]
- dnaQ (IPM89_10285): DNA polymerase III subunit epsilon [K02342; EC 2.7.7.7]
- IPM89_11650: PAS domain-containing protein [K02342; EC 2.7.7.7]
- dnaX (IPM89_16025): DNA polymerase III subunit gamma/tau [K02343; EC 2.7.7.7]
- priB (IPM89_05405): primosomal replication protein N [K02686]
- ssb (IPM89_12040): single-strand DNA-binding protein [K03111]
- IPM89_03510: DNA topoisomerase 3 [K03169; EC 5.6.2.1]
- ruvB (IPM89_12485): holliday junction DNA helicase RuvB [K03551; EC 5.6.2.4]
- recA (IPM89_15580): recombination protein RecA [K03553]
- recD (IPM89_08885): exodeoxyribonuclease V alpha subunit [K03581; EC 3.1.11.5]
- recB (IPM89_08890): exodeoxyribonuclease V beta subunit [K03582; EC 3.1.11.5]
- recC (IPM89_04045): exodeoxyribonuclease V gamma subunit [K03583; EC 3.1.11.5]
- recO (IPM89_08555): DNA repair protein RecO (recombination protein O) [K03584]
- recF (IPM89_13820): DNA replication and repair protein RecF [K03629]
- recN (IPM89_09565): DNA repair protein RecN (Recombination protein N) [K03631]
- uvrD (IPM89_15615): ATP-dependent DNA helicase UvrD/PcrA/SRS2 [K03657; EC 5.6.2.4]
- recJ (IPM89_00270): single-stranded-DNA-specific exonuclease [K07462; EC 3.1.-.-]

This pathway is Homologous recombination - Candidatus Competibacteraceae bacterium Lyne_18-Q3-R50-59_BATAC.383_cln.
KEGG pathway cbly03440
Class: Genetic Information Processing > Replication and repair
